EMBL GEMs Andreprevotia chitinilytica DSM 18519: genome-scale metabolic model of Andreprevotia chitinilytica DSM 18519
Built automatically with CarveMe from the RefSeq genome (Machado et al. 2018, PMID 30192979).

The model has 1807 reactions, 1274 metabolites and 902 genes. Metabolites by compartment: cytosol 869, periplasm 229, extracellular space 176.
The model file names no subsystems; reactions are grouped by the subsystem or pathway that their identifiers have in BiGG, VMH, KEGG or MetaCyc, so a group may be only a fragment of its pathway.

Subsystems (reactions, genes):
- Exchange and demand reactions: 179, 0
- Transport, Inner Membrane: 160, 109
- Glycerophospholipid metabolism: 149, 23
- Cofactor and Prosthetic Group Biosynthesis: 140, 125
- Cell Envelope Biosynthesis: 114, 50
- Nucleotide Salvage Pathway: 89, 71
- Transport: 83, 88
- Transport, Outer Membrane Porin: 77, 7
- Alternate Carbon Metabolism: 70, 63
- Lipopolysaccharide Biosynthesis / Recycling: 63, 37
- Membrane Lipid Metabolism: 52, 20
- Arginine and proline metabolism: 37, 38
- Transport, extracellular: 34, 23
- Inorganic Ion Transport and Metabolism: 32, 32
- Transport, Outer Membrane: 29, 13
- Murein Recycling: 27, 21
- PHAs Metabolism: 24, 3
- Purine and Pyrimidine Biosynthesis: 23, 22
- Glycolysis / Gluconeogenesis: 20, 28
- Tyrosine, Tryptophan, and Phenylalanine Metabolism: 20, 31
- Lysine metabolism: 16, 7
- Oxidative Phosphorylation: 16, 21
- Valine, leucine, and isoleucine metabolism: 15, 12
- Methionine Metabolism: 14, 16
- Reactions with no subsystem: 14, 8
- Pyruvate metabolism: 13, 13
- Cysteine Metabolism: 13, 18
- Threonine and Lysine Metabolism: 13, 19
- Pentose phosphate pathway: 12, 10
- Murein Biosynthesis: 12, 8
- Glycine and Serine Metabolism: 11, 11
- Citric Acid Cycle: 10, 13
- Histidine metabolism: 10, 14
- Alanine and Aspartate Metabolism: 9, 14
- Folate Metabolism: 9, 11
- 4 hydroxyphenylacetate catabolism: 8, 9
- Nucleotides and nucleic acids: 7, 3
- Vitamins and Cofactor Biosynthesis: 6, 4
- Nitrogen metabolism: 6, 8
- Phosphate and sulfur: 6, 1
- Aromatic Compounds Degradation, B Ketoadipate pathway: 5, 2
- Lipids: 5, 1
- Methylglyoxal Metabolism: 5, 7
- Aromatic Compound degradation: 5, 1
- Fatty acid activation: 5, 3
- Fatty Acid Metabolism: 5, 1
- Glutamate metabolism: 5, 6
- Anaplerotic Reactions: 5, 5
- Sulfur metabolism: 4, 2
- Butanoate metabolism: 4, 3
- Pyrimidine metabolism: 4, 3
- Valine, leucine and isoleucine degradation: 4, 4
- Glycine, serine, alanine, and threonine metabolism: 4, 4
- NAD Metabolism: 4, 4
- Glycolysis: 3, 4
- Aromatic Acid Breakdown: 3, 4
- Carbohydrates and related molecules: 3, 2
- Riboflavin metabolism: 3, 4
- Lysine biosynthesis: 3, 2
- Polyprenyl Metabolism: 3, 2
- Fructose and mannose metabolism: 3, 3
- Central Metabolism: 3, 5
- Putative Transporters: 3, 1
- Amino acids and related molecules: 3, 3
- Fatty Acid Degradation: 2, 3
- Purine synthesis: 2, 1
- TCA cycle: 2, 2
- Glycerolipid metabolism: 2, 3
- ATP-driven transport: 2, 4
- Alternate Carbon and Nitrogen source, Amines and Polyamines Metabolism: 2, 0
- Starch and sucrose metabolism: 2, 2
- Other Amino Acid Metabolism: 2, 1
- Transport, ABC system: 2, 5
- Glycine, serine and threonine metabolism: 2, 2
- Purine metabolism: 2, 0
- Energy Metabolism: 2, 2
- Glucan Metabolism: 2, 2
- Glyoxylate Metabolism: 2, 1
- Glyoxylate and dicarboxylate metabolism: 2, 2
- Tyrosine metabolism: 2, 4
- Laminarine Metabolism: 2, 2
- Biomass and maintenance functions: 2, 3
- Amino Acid Metabolism: 2, 1
- Gluconeogenesis: 2, 2
- Respiration: 2, 2
- Xylan Metabolism: 2, 1
- Benzoate degradation: 1, 2
- Thiamine metabolism: 1, 0
- Coenzymes and prosthetic groups: 1, 0
- Purine metabolism (De novo): 1, 2
- IMP Biosynthesis: 1, 3
- Stickland Reaction: 1, 1
- Alanine, aspartate and glutamate metabolism: 1, 1
- Cellulose Metabolism: 1, 1
- Methane metabolism: 1, 2
- Membrane bioenergetics: 1, 0
- Glutathione metabolism: 1, 3
- Nucleotide Metabolism: 1, 1
- Other: 1, 0
- Nitrite metabolism: 1, 1
- Arabinogalactan biosynthesis: 1, 1
- ORN transport: 1, 4
- Vitamin B6 metabolism: 1, 0
- Pyridoxine Metabolism: 1, 0
- Alternate Carbon source: 1, 0
- Nucleotides: 1, 2
- Secondary transporters: 1, 0
- Oxidoreduction of electron transfer metabolites: 1, 1
- FUM transport: 1, 1
- SUC transport: 1, 0
- Cofactor and Prosthetic Group Metabolism: 1, 4
- Tryptophan metabolism: 1, 3
- Aromatic Compounds Degradation, Toluene Pathway: 1, 0

Biomass reaction Biomass reaction: 0.000215957 10-Formyltetrahydrofolate + 0.497466 L-Alanine + 0.000215957 S-Adenosyl-L-methionine + 0.286451 L-Arginine + 0.233442 L-Asparagine + 0.233442 L-Aspartate + 52.4155 ATP + 0.00504062 Calcium + 0.00504062 Chloride + 0.000557809 Coenzyme A + 9.68419e-05 Co2+ + 0.129292 CTP + 0.000686609 Cu2+ + 0.0886878 L-Cysteine + 0.0253397 DATP + 0.0261638 DCTP + 0.0261638 DGTP + 0.0253397 DTTP + 0.000215957 Flavin adenine dinucleotide oxidized + 0.00650293 Fe2+ + 0.00756142 Fe3+ + 0.254849 L-Glutamine + 0.254849 L-Glutamate + 0.59329 Glycine + 0.208303 GTP + 47.0666 H2O + 0.0917461 L-Histidine + 0.281354 L-Isoleucine + 0.189029 Potassium + 0.436303 L-Leucine + 0.332324 L-Lysine + 0.148832 L-Methionine + 0.00840103 Magnesium + 0.000215957 5,10-Methylenetetrahydrofolate + 0.000669178 Mn2+ + 9.68419e-05 Menaquinol 8 + 0.00177318 Nicotinamide adenine dinucleotide + 0.000432883 Nicotinamide adenine dinucleotide phosphate + 0.179414 L-Phenylalanine + 0.214074 L-Proline + 0.000215957 Pyridoxal 5'-phosphate + 0.000215957 Riboflavin + 0.208977 L-Serine + 0.004201 Sulfate + 0.000215957 5,6,7,8-Tetrahydrofolate + 0.000215957 Thiamine diphosphate + 0.245675 L-Threonine + 0.0550478 L-Tryptophan + 0.133541 L-Tyrosine + 0.0968419 Undecaprenyl-diphospho-N-acetylmuramoyl-(N-acetylglucosamine)-L-ala-D-glu-meso-2,6-diaminopimeloyl-D-ala-D-ala + 0.139553 UTP + 0.409798 L-Valine + 0.000330231 Zinc => 52.2462 ADP + 52.2462 H+ + 52.242 Phosphate + 0.749462 Diphosphate